Organism: Pan troglodytes

Ligands in cell-cell communication lists:
1. LOC112204135: listed by ConnectomeDB2025; inferred from the human pair; PMID 9632725
2. XCL2: listed by ConnectomeDB2025; inferred from the human pair; PMID 9632725

Receptor: XCR1